Organism: Mus musculus (translated from human by orthology)

Regulation collected from pathway and interaction resources:
1. Dpp4 (Dipeptidyl peptidase 4) activates [this gene product] [CellPhoneDB, HPRD, SPIKE, Wang; PMID 11390394, 18275857]
2. Ctsg (Cathepsin G) acts on [this gene product] [HPRD, HPRD-phos; PMID 11241273]
3. Esr1 (Estrogen receptor) activates [this gene product] [SPIKE; PMID 16912174]
4. Fn1 (Fibronectin) activates [this gene product] [HPRD, Wang; PMID 11023498]
5. Signalling regulators without a cited paper, each inhibits [this gene product]: Abl1, Gnb1, Gng2, Grk2, Grk6, Rgs13, Rgs16 [Wang]
6. Signalling regulators without a cited paper, each activates [this gene product]: Adipoq, Arnt, Cd14, Cd44, Cmklr2, Creb3, Csf3, Dnmt3b, Hif1a, Ifna1, Ifna11, Ifna12, Ifna13, Ifna14, Ifna15, Ifna16, Ifna2, Ifna4, Ifna5, Ifna6, Ifna7, Ifna9, Ifnab, Ifng, Il13, Il17a, Il18, Il1a, Il2, Il6, Itch, Mbp, Ppara, Tgfb1, Tlr2, Yy1 [Wang]
7. Sp1 induces transcription of [this gene product] [CytReg, ExTRI, GEREDB, NTNU.Curated; PMID 15808852, 19745163, 21465475, 23098564, 23246486]
8. Cebpb (CCAAT/enhancer-binding protein beta) induces transcription of [this gene product] [CytReg, ExTRI, GEREDB, NTNU.Curated; PMID 17656649, 19962993, 23098564, 25453873]
9. Jun (Transcription factor Jun) induces transcription of [this gene product] [CytReg, ExTRI; PMID 17550983, 21312239, 21465475]
10. Rela (Transcription factor p65) induces transcription of [this gene product] [CytReg, ExTRI, TRRUST, DoRothEA confidence D; PMID 16166627, 17530707, 18310089]
11. Relb (Transcription factor RelB) induces transcription of [this gene product] [CytReg, GEREDB; PMID 15470505, 20923761]
12. Snai2 (Zinc finger protein SNAI2) induces transcription of [this gene product] [CytReg, ExTRI, NTNU.Curated, SIGNOR, TRRUST, DoRothEA confidence D; PMID 21182836, 22074556]
13. Tp53 (Cellular tumor antigen p53) induces transcription of [this gene product] [CytReg, GEREDB, PAZAR, DoRothEA confidence D; PMID 17108103, 25453873]
14. Ccdc62 (Coiled-coil domain-containing protein 62) induces transcription of [this gene product] [GOA; PMID 18563714]
15. Cebpa (CCAAT/enhancer-binding protein alpha) induces transcription of [this gene product] [CytReg, PAZAR, DoRothEA confidence D; PMID 25453873]
16. Ctnnb1 (Catenin beta-1) represses transcription of [this gene product] [TFactS; PMID 16132617]
17. Ebf1 (Transcription factor COE1) induces transcription of [this gene product] [CytReg, GEREDB; PMID 17374609]
18. Esr1 (Estrogen receptor) induces transcription of [this gene product] [ARACNe-GTEx, CytReg, GOA, PAZAR, RegNetwork, TRED, TRRUST, DoRothEA confidence A; PMID 18563714]
19. Etv5 (ETS translocation variant 5) induces transcription of [this gene product] [CytReg, ExTRI, NTNU.Curated; PMID 19301256]
20. Foxc1 (Forkhead box protein C1) induces transcription of [this gene product] [CytReg; PMID 22248045]
21. Foxf2 (Forkhead box protein F2) induces transcription of [this gene product] [TRRUST, DoRothEA confidence D; PMID 19562724]
22. Foxo3 (Forkhead box protein O3) induces transcription of [this gene product] [CytReg; PMID 25453873]
23. Hif1a (Hypoxia-inducible factor 1-alpha) induces transcription of [this gene product] [RegNetwork, TFe, TRED, TRRUST, DoRothEA confidence A; PMID 12384916]
24. Hmga1 (High mobility group protein HMG-I/HMG-Y) induces transcription of [this gene product] [CytReg; PMID 25453873]
25. Myb induces transcription of [this gene product] [CytReg, ExTRI, HTRI, HTRIdb, DoRothEA confidence D; PMID 20043041]
26. Nfkb1 (Nuclear factor NF-kappa-B p105 subunit) induces transcription of [this gene product] [TRRUST, DoRothEA confidence D; PMID 17530707]
27. Smad1 (SMAD family member 1) induces transcription of [this gene product] [CytReg; PMID 25069965]
28. Smad4 (SMAD family member 4) induces transcription of [this gene product] [CytReg; PMID 25069965]
29. Tcf7l2 induces transcription of [this gene product] [Pavlidis2021; PMID 23295773]
30. Twist1 (Twist-related protein 1) induces transcription of [this gene product] [CytReg; PMID 26718114]
31. Yy1 (Transcriptional repressor protein YY1) induces transcription of [this gene product] [CytReg, ExTRI, NTNU.Curated; PMID 23555743]
32. Transcription factors without a cited paper, each induces transcription of [this gene product]: Pgr [KEGG-MEDICUS]
33. Cleavage at Leu26 by Ctsg [HPRD; PMID 11241273]
34. Binding partners, no direction known: [this gene product] [HINT, HPRD; PMID 10954912, 17264079, 17357154, 18799424, 20077567, 23812669, 25356720, 28381538, 9618518]; Pf4 [BioGRID, HINT; PMID 10233851, 28381538]

Target: Cxcl12
Identifier: P40224
Protein name: Stromal cell-derived factor 1